Organism: Azoarcus indigens. Proteins placed by automatic annotation (unreviewed entries).

Member: molybdopterin synthase (EC 2.8.1.12). Genes: C7389_102224 (A0A4R6EG13)
  2 [molybdopterin-synthase sulfur-carrier protein]-C-terminal-Gly-aminoethanethioate + cyclic pyranopterin phosphate + H2O = molybdopterin + 2 [molybdopterin-synthase sulfur-carrier protein]-C-terminal Gly-Gly + 2 H(+) [RHEA:26333]
Member: molybdopterin adenylyltransferase (EC 2.7.7.75). Genes: C7389_12519 (A0A4R6DPC4)
  molybdopterin + ATP + H(+) = adenylyl-molybdopterin + diphosphate [RHEA:31331]
Member: molybdopterin molybdotransferase (EC 2.10.1.1). Genes: C7389_11370 (A0A4R6DWB8), C7389_102222 (A0A4R6EDK4)
  adenylyl-molybdopterin + molybdate = Mo-molybdopterin + AMP + H(+) [RHEA:35047]
Member: GTP 3',8-cyclase (EC 4.1.99.22). Genes: moaA (C7389_103144, A0A4R6ECD0)
  GTP + AH2 + S-adenosyl-L-methionine = (8S)-3',8-cyclo-7,8-dihydroguanosine 5'-triphosphate + 5'-deoxyadenosine + L-methionine + A + H(+) [RHEA:49576]
Member: cyclic pyranopterin monophosphate synthase (EC 4.6.1.17). Genes: moaC (C7389_11939, A0A4R6DSK5)
  (8S)-3',8-cyclo-7,8-dihydroguanosine 5'-triphosphate = cyclic pyranopterin phosphate + diphosphate [RHEA:49580]
Other members. Genes: C7389_102223 (A0A4R6EDL8)

Pathway: molybdopterin biosynthesis (cofactor biosynthesis) in Azoarcus indigens.
